L-phenylalanine degradation in Hondaea fermentalgiana

Class: Amino-acid degradation. Proteins placed by automatic annotation (unreviewed entries).

Sub-pathway: acetoacetate and fumarate from L-phenylalanine
Step 6 of 6: fumarylacetoacetase (EC 3.7.1.2). Genes: FCC1311_059942 (A0A2R5GMB3)
  4-fumarylacetoacetate + H2O = acetoacetate + fumarate + H(+) [RHEA:10244]

Not placed at a step:
Other members. Genes: FCC1311_112322 (A0A2R5GVZ3)
